EMBL GEMs Mucilaginibacter pedocola TBZ30: Reactions with no subsystem
Organism: Mucilaginibacter pedocola TBZ30
21 reactions and 15 genes.

1. Arsenate reductase (thioredoxin), EC 1.20.4.4
   Arsenate + Reduced thioredoxin → Arsenite + H2O + Oxidized thioredoxin  (cytosol)
   Genes: WP_078346178.1

2. CYSS2, EC 2.5.1.47
   O-Acetyl-L-serine + Thiosulfate → Acetate + S-Sulfo-L-cysteine  (cytosol)
   Genes: WP_078349484.1

3. Cystathionine b synthase
   L-Homocysteine + L-Serine → H2O + L Cystathionine  (cytosol)

4. Cystathionine g lyase
   H2O + L Cystathionine → 2-Oxobutanoate + L-Cysteine + Ammonium  (cytosol)
   Genes: WP_078348468.1

5. Cysteine lyase (nadph)
   L-Cysteine + H+ + NADPH → L-Alanine + Hydrogen sulfide + NADP+  (cytosol)
   Genes: WP_078351463.1

6. Biomass reaction
   0.000215957 10-Formyltetrahydrofolate + 0.497466 L-Alanine + 0.000215957 S-Adenosyl-L-methionine + 0.286451 L-Arginine + 0.233442 L-Asparagine + 0.233442 L-Aspartate + 52.4155 ATP + 0.00504062 Calcium + 0.00504062 Chloride + 0.000557809 CoA + 9.68419e-05 Co2+ + 0.129292 CTP + 0.000686609 Cu2+ + 0.0886878 L-Cysteine + 0.0253397 DATP + 0.0261638 DCTP + 0.0261638 DGTP + 0.0253397 DTTP + 0.000215957 FAD + 0.00650293 Fe2+ + 0.00756142 Fe3+ + 0.254849 L-Glutamine + 0.254849 L-Glutamate + 0.59329 Glycine + 0.208303 GTP + 47.0666 H2O + 0.0917461 L-Histidine + 0.281354 L-Isoleucine + 0.189029 Potassium + 0.436303 L-Leucine + 0.332324 L-Lysine + 0.148832 L-Methionine + 0.00840103 Magnesium + 0.000215957 5,10-Methylenetetrahydrofolate + 0.000669178 Mn2+ + 9.68419e-05 Menaquinol 8 + 0.00177318 NAD+ + 0.000432883 NADP+ + 0.179414 L-Phenylalanine + 0.214074 L-Proline + 0.000215957 Pyridoxal 5'-phosphate + 0.000215957 Riboflavin + 0.208977 L-Serine + 0.004201 Sulfate + 0.000215957 5,6,7,8-Tetrahydrofolate + 0.000215957 Thiamine diphosphate + 0.245675 L-Threonine + 0.0550478 L-Tryptophan + 0.133541 L-Tyrosine + 0.0968419 Undecaprenyl-diphospho-N-acetylmuramoyl-(N-acetylglucosamine)-L-ala-D-glu-meso-2,6-diaminopimeloyl-D-ala-D-ala + 0.139553 UTP + 0.409798 L-Valine + 0.000330231 Zinc → 52.2462 ADP + 52.2462 H+ + 52.242 Phosphate + 0.749462 Diphosphate  (cytosol)

7. 3 hydroxyacyl CoA dehydratase  3 hydroxydodecanoyl CoA
   (S)-3-Hydroxydodecanoyl-CoA ⇌ H2O + Trans Dodec 2 enoyl CoA  (cytosol)
   Genes: WP_078347322.1 or WP_078348647.1

8. NAD(P)H-flavin oxidoreductase, EC 1.5.1.39
   Reduced FMN + NADP+ → FMN + H+ + NADPH  (cytosol)

9. Glutathione peroxidase
   Oxidized glutathione + 2 H2O ⇌ 2 Reduced glutathione + Hydrogen peroxide  (extracellular space)
   Genes: WP_078346618.1

10. 3 hydroxyacyl CoA dehydrogenase  acetoacetyl CoA
   Acetoacetyl-CoA + H+ + NADH ⇌ NAD+ + S 3 Hydroxybutyryl CoA  (cytosol)
   Genes: WP_078347110.1

11. 3 hydroxyacyl CoA dehydratase  3 hydroxybutanoyl CoA
   S 3 Hydroxybutyryl CoA ⇌ Crotonoyl-CoA + H2O  (cytosol)
   Genes: WP_078347322.1 or WP_078348647.1

12. IMP cyclohydrolase, EC 3.5.4.10
   5-Formamido-1-(5-phospho-D-ribosyl)imidazole-4-carboxamide → H2O + IMP  (cytosol)
   Genes: WP_078349881.1

13. 3-ketoacyl-CoA thiolase, EC 2.3.1.9
   3-Oxohexanoyl-CoA + CoA → Acetyl-CoA + Butanoyl-CoA  (cytosol)
   Genes: WP_078348300.1

14. Hydroxymethylglutaryl CoA synthase (ir), EC 2.3.3.10
   Acetoacetyl-CoA + Acetyl-CoA + H2O → CoA + H+ + Hydroxymethylglutaryl CoA  (cytosol)

15. Nicotinate phosphoribosyltransferase
   Nicotinate D-ribonucleotide + Diphosphate ⇌ H+ + Nicotinate + 5-Phospho-alpha-D-ribose 1-diphosphate  (cytosol)

16. OP4ENH3, EC 4.2.1.80
   H2O + 2-Oxopent-4-enoate → 4-Hydroxy-2-oxopentanoate  (cytosol)

17. HOPNTAL3, EC 4.1.3.39
   4-Hydroxy-2-oxopentanoate → Acetaldehyde + Pyruvate  (cytosol)
   Genes: WP_078348203.1

18. Phosphoglycerate kinase
   3-Phospho-D-glyceroyl phosphate + ADP ⇌ 3-Phospho-D-glycerate + ATP  (cytosol)
   Genes: WP_078349784.1

19. Phosphoglycerate mutase, EC 5.4.2.12
   3-Phospho-D-glycerate ⇌ D-Glycerate 2-phosphate  (cytosol)
   Genes: WP_078348791.1

20. PPGKr, EC 3.1.3.9
   D-Glucose 6-phosphate + H2O → D-Glucose + Phosphate  (cytosol)
   Genes: WP_078346738.1

21. Xylose isomerase, EC 5.3.1.5
   D-Fructose → D-Glucose  (cytosol)
   Genes: WP_078350592.1

Genes: WP_078346178.1, WP_078351463.1, WP_078349484.1, WP_078348468.1, WP_078347322.1, WP_078348647.1, WP_078346618.1, WP_078347110.1, WP_078348203.1, WP_078349881.1, WP_078348300.1, WP_078349784.1, WP_078348791.1, WP_078346738.1, WP_078350592.1